Organism: Bodo saltans. Proteins placed by automatic annotation (unreviewed entries).

Other members. Genes: BSAL_76810 (A0A0S4IZJ4)

Pathway: protein lipoylation via exogenous pathway (protein modification) in Bodo saltans.
